Organism: Streptomyces scopuliridis RB72. Proteins placed by automatic annotation (unreviewed entries).

Sub-pathway: 2-oxobutanoate from pyruvate
Step 1 of 3: (R)-citramalate synthase (EC 2.3.3.21). Genes: Y717_15980 (A0A2T7TER9)
  pyruvate + acetyl-CoA + H2O = (3R)-citramalate + CoA + H(+) [RHEA:19045]

Sub-pathway: L-isoleucine from 2-oxobutanoate
Step 1 of 4: acetolactate synthase (EC 2.2.1.6). Genes: Y717_33515 (A0A2T7T5B2), Y717_33520 (A0A2T7T5F3)
  2 pyruvate + H(+) = (2S)-2-acetolactate + CO2 [RHEA:25249]
Step 2 of 4: ketol-acid reductoisomerase (NADP(+)) (EC 1.1.1.86); ketol-acid reductoisomerase [NAD(P)(+)] (EC 1.1.1.383). Genes: ilvC (Y717_33510, A0A2T7T5I4)
  (2R)-2,3-dihydroxy-3-methylbutanoate + NADP(+) = (2S)-2-acetolactate + NADPH + H(+) [RHEA:22068]
  (2R,3R)-2,3-dihydroxy-3-methylpentanoate + NADP(+) = (S)-2-ethyl-2-hydroxy-3-oxobutanoate + NADPH + H(+) [RHEA:13493]
Step 3 of 4: dihydroxy-acid dehydratase (EC 4.2.1.9). Genes: ilvD (Y717_17150, A0A2T7TEM1)
  (2R)-2,3-dihydroxy-3-methylbutanoate = 3-methyl-2-oxobutanoate + H2O [RHEA:24809]
  (2R,3R)-2,3-dihydroxy-3-methylpentanoate = (S)-3-methyl-2-oxopentanoate + H2O [RHEA:27694]
Step 4 of 4: branched-chain-amino-acid transaminase (EC 2.6.1.42). Genes: Y717_15985 (A0A2T7TEK9)
  L-valine + 2-oxoglutarate = 3-methyl-2-oxobutanoate + L-glutamate [RHEA:24813]
  L-leucine + 2-oxoglutarate = 4-methyl-2-oxopentanoate + L-glutamate [RHEA:18321]
  L-isoleucine + 2-oxoglutarate = (S)-3-methyl-2-oxopentanoate + L-glutamate [RHEA:24801]

Not placed at a step:
Other members. Genes: Y717_22440 (A0A2T7T9E3)

Pathway: L-isoleucine biosynthesis (amino-acid biosynthesis) in Streptomyces scopuliridis RB72.
